MapMan bin: Protein modification > glycosylation > O-linked glycosylation > serine/threonine O-linked glycosylation > N-acetylglucosamine transferase (SEC)
Species: Lolium perenne
Database: MapMan bin assignment (PLAZA 5.0)
Identifier: 18.1.2.2.2
Parent bin: Protein modification > glycosylation > O-linked glycosylation > serine/threonine O-linked glycosylation

Genes assigned to this bin (1):
- V3.Lp_chr2_0G14204
